Predicted complex DCT-GLB1L2
Organism: Homo sapiens
Complex Portal accession: CPX-10956

Components:
DCT (L-dopachrome tautomerase, UniProt P40126)
GLB1L2 (Beta-galactosidase-1-like protein 2, UniProt Q8IW92)

hu.MAP: huMAP3_04637.1
Evidence: machine learning method evidence used in automatic assertion (ECO:0008004)